A KEGG organism pathway
Organism: Bradyrhizobium daqingense (Prokaryotes > Bacteria > Alphaproteobacteria > Bradyrhizobium)
The steps and any description are KEGG's general ones. This genome's genes are matched to them by orthology.
Only part of this genome's gene assignments is listed here.

[Reactions]
  Trinitrotoluene => 4-Hydroxylamino-2,6-dinitrotoluene. Trinitrotoluene + 2 NADPH + 2 H+ <=> 4-Hydroxylamino-2,6-dinitrotoluene + 2 NADP+ + H2O (R08014, EC 1.-.-.-). Catalysed by N-ethylmaleimide reductase: LPJ38_10005, LPJ38_33690.
  2,4-Diamino-6-nitrotoluene <=> 2,4-Diamino-6-hydroxylaminotoluene (R08034, EC 1.12.99.6). Catalysed by hydrogenase large subunit: LPJ38_37275; hydrogenase small subunit: LPJ38_37280.
  Trinitrotoluene => 4-Hydroxylamino-2,6-dinitrotoluene. Trinitrotoluene + 2 NADH + 2 H+ <=> 4-Hydroxylamino-2,6-dinitrotoluene + 2 NAD+ + H2O (R08017, EC 1.-.-.-). Catalysed by N-ethylmaleimide reductase: LPJ38_10005, LPJ38_33690.
  Trinitrotoluene => 2-Hydroxylamino-4,6-dinitrotoluene. Trinitrotoluene + 2 NADH + 2 H+ <=> 2-Hydroxylamino-4,6-dinitrotoluene + 2 NAD+ + H2O (R08042, EC 1.-.-.-). Catalysed by N-ethylmaleimide reductase: LPJ38_10005, LPJ38_33690.

Name of this pathway: Nitrotoluene degradation - Bradyrhizobium daqingense
KEGG pathway bdg00633
Class: Metabolism > Xenobiotics biodegradation and metabolism
